Pathway: Peroxisome - Pseudomonas shahriarae
KEGG pathway pshh04146
Organism: Pseudomonas shahriarae (Prokaryotes > Bacteria > other Gammaproteobacteria > Pseudomonas)
Projected from a reference pathway through KEGG orthologs, so not all of it need apply to this organism.
Class: Cellular Processes > Transport and catabolism

Genes:
HU773_020630: CoA transferase [K01796; EC 5.1.99.4]
HU773_008960: AMP-binding protein [K01897; EC 6.2.1.3]
HU773_011795: AMP-binding protein [K01897; EC 6.2.1.3]
HU773_014820: acyl--CoA ligase [K01897; EC 6.2.1.3]
fadD1 (HU773_021160): long-chain-fatty-acid--CoA ligase FadD1 [K01897; EC 6.2.1.3]
fadD2 (HU773_021165): long-chain-fatty-acid--CoA ligase FadD2 [K01897; EC 6.2.1.3]
nudC (HU773_014480): NAD(+) diphosphatase [K03426; EC 3.6.1.22]
HU773_024780: FAD-binding oxidoreductase [K00803; EC 2.5.1.26]
icd (HU773_016365): NADP-dependent isocitrate dehydrogenase [K00031; EC 1.1.1.42]
HU773_016370: NADP-dependent isocitrate dehydrogenase [K00031; EC 1.1.1.42]
HU773_016625: hydroxymethylglutaryl-CoA lyase [K01640; EC 4.1.3.4]
katE (HU773_001320): catalase HPII [K03781; EC 1.11.1.6]
HU773_014050: catalase [K03781; EC 1.11.1.6]
HU773_016685: catalase family peroxidase [K03781; EC 1.11.1.6]
HU773_024165: catalase [K03781; EC 1.11.1.6]
HU773_025010: catalase [K03781; EC 1.11.1.6]
HU773_021280: superoxide dismutase [Fe] [K04564; EC 1.15.1.1]
HU773_023450: superoxide dismutase [K04564; EC 1.15.1.1]
